Pathway: Carbon fixation pathways in prokaryotes - Streptomyces hygroscopicus subsp. jinggangensis TL01
KEGG pathway sho00720
Organism: Streptomyces hygroscopicus subsp. jinggangensis TL01 (Prokaryotes > Bacteria > Actinomycetota > Streptomyces)
The steps and any description are KEGG's general ones. This genome's genes are matched to them by orthology.
Class: Metabolism > Energy metabolism

Phosphate acetyltransferase-acetate kinase pathway, acetyl-CoA => acetate (module M00579, complete in this genome)
(1) Acetyl-CoA <=> Acetyl phosphate. Acetyl-CoA + Orthophosphate <=> CoA + Acetyl phosphate (R00230, EC 2.3.1.8). Catalysed by phosphate acetyltransferase: SHJGH_6261.
(2) Acetyl phosphate <=> Acetate. ATP + Acetate <=> ADP + Acetyl phosphate (R00315, EC 2.7.2.1). Catalysed by acetate kinase: SHJGH_6260.

Reductive citrate cycle (Arnon-Buchanan cycle) (module M00173, partly present)
(1) Acetyl-CoA => Pyruvate. 2 Reduced ferredoxin + Acetyl-CoA + CO2 + 2 H+ <=> 2 Oxidized ferredoxin + Pyruvate + CoA (R01196, EC 1.2.7.11). Catalysed by 2-oxoglutarate/2-oxoacid ferredoxin oxidoreductase subunit alpha: SHJGH_5498; 2-oxoglutarate/2-oxoacid ferredoxin oxidoreductase subunit beta: SHJGH_5497.
(2) Pyruvate => Phosphoenolpyruvate. ATP + Pyruvate + Orthophosphate <=> AMP + Phosphoenolpyruvate + Diphosphate (R00206, EC 2.7.9.1). Catalysed by pyruvate, orthophosphate dikinase: SHJGH_3733, SHJGH_8556.
(3) Phosphoenolpyruvate => Oxaloacetate. Orthophosphate + Oxaloacetate <=> H2O + Phosphoenolpyruvate + CO2 (R00345, EC 4.1.1.31). Catalysed by phosphoenolpyruvate carboxylase: SHJGH_4361.
  Alternative to steps 2-3: Pyruvate => Oxaloacetate. ATP + Pyruvate + HCO3- <=> ADP + Orthophosphate + Oxaloacetate (R00344, EC 6.4.1.1). Catalysed by pyruvate carboxylase: SHJGH_7997.
(4) Oxaloacetate => (S)-Malate. (S)-Malate + NAD+ <=> Oxaloacetate + NADH + H+ (R00342, EC 1.1.1.37). Catalysed by malate dehydrogenase: SHJGH_5712.
(5) (S)-Malate <=> Fumarate. (S)-Malate <=> Fumarate + H2O (R01082, EC 4.2.1.2). Catalysed by fumarate hydratase, class I: SHJGH_5903; fumarate hydratase, class II: SHJGH_5902.
(6) Fumarate <=> Succinate. Quinone + Succinate <=> Hydroquinone + Fumarate (R02164, EC 1.3.5.1). Catalysed by succinate dehydrogenase flavoprotein subunit: SHJGH_5740, SHJGH_5964, SHJGH_7643; succinate dehydrogenase iron-sulfur subunit: SHJGH_5739, SHJGH_5963, SHJGH_7644; succinate dehydrogenase cytochrome b subunit: SHJGH_5742, SHJGH_7642; succinate dehydrogenase membrane anchor subunit: SHJGH_5741.
(7) Succinate => Succinyl-CoA. ATP + Succinate + CoA <=> ADP + Orthophosphate + Succinyl-CoA (R00405, EC 6.2.1.5). Catalysed by succinyl-CoA synthetase alpha subunit: SHJGH_5673, SHJGH_7289; succinyl-CoA synthetase beta subunit: SHJGH_5672, SHJGH_7288.
(8) Succinyl-CoA => 2-Oxoglutarate. 2 Reduced ferredoxin + Succinyl-CoA + CO2 + 2 H+ <=> 2 Oxidized ferredoxin + 2-Oxoglutarate + CoA (R01197, EC 1.2.7.11, 1.2.7.3). Catalysed by 2-oxoglutarate/2-oxoacid ferredoxin oxidoreductase subunit alpha: SHJGH_5498; 2-oxoglutarate/2-oxoacid ferredoxin oxidoreductase subunit beta: SHJGH_5497.
(9) 2-Oxoglutarate => Isocitrate. Isocitrate + NADP+ <=> 2-Oxoglutarate + CO2 + NADPH + H+ (R00267, EC 1.1.1.42). Catalysed by isocitrate dehydrogenase: SHJGH_7521.
(10) Isocitrate => cis-Aconitate. Isocitrate <=> cis-Aconitate + H2O (R01900, EC 4.2.1.3). Catalysed by aconitate hydratase: SHJGH_6830.
(11) cis-Aconitate => Citrate. Citrate <=> cis-Aconitate + H2O (R01325, EC 4.2.1.3). Catalysed by aconitate hydratase: SHJGH_6830.
(12) Citrate => (3S)-Citryl-CoA. Reaction R01322. No gene is listed for this step.
(13) (3S)-Citryl-CoA => Oxaloacetate + Acetyl-CoA. Reaction R00354. No gene is listed for this step.

Further reactions
  (S)-Methylmalonyl-CoA => (R)-Methylmalonyl-CoA. (R)-Methylmalonyl-CoA <=> (S)-Methylmalonyl-CoA (R02765, EC 5.1.99.1). Catalysed by methylmalonyl-CoA/ethylmalonyl-CoA epimerase: SHJGH_6238.
  (R)-Methylmalonyl-CoA <=> Succinyl-CoA (R00833, EC 5.4.99.2). Catalysed by methylmalonyl-CoA mutase: SHJGH_6769, SHJGH_6770; methylmalonyl-CoA mutase, N-terminal domain: SHJGH_5754.
  Acetoacetyl-CoA => Acetyl-CoA. 2 Acetyl-CoA <=> CoA + Acetoacetyl-CoA (R00238, EC 2.3.1.9). Catalysed by acetyl-CoA C-acetyltransferase: SHJGH_4314, SHJGH_6239, SHJGH_7386.
  10-Formyltetrahydrofolate => 5,10-Methenyltetrahydrofolate. 5,10-Methenyltetrahydrofolate + H2O <=> 10-Formyltetrahydrofolate + H+ (R01655, EC 3.5.4.9). Catalysed by methylenetetrahydrofolate dehydrogenase (NADP+) / methenyltetrahydrofolate cyclohydrolase: SHJGH_5707, SHJGH_7919.
  5,10-Methenyltetrahydrofolate => 5,10-Methylenetetrahydrofolate. 5,10-Methylenetetrahydrofolate + NADP+ <=> 5,10-Methenyltetrahydrofolate + NADPH (R01220, EC 1.5.1.5). Catalysed by methylenetetrahydrofolate dehydrogenase (NADP+) / methenyltetrahydrofolate cyclohydrolase: SHJGH_5707, SHJGH_7919.
  5,10-Methylenetetrahydrofolate => 5-Methyltetrahydrofolate. 5-Methyltetrahydrofolate + NAD+ <=> 5,10-Methylenetetrahydrofolate + NADH + H+ (R07168, EC 1.5.1.54). Catalysed by methylenetetrahydrofolate reductase (NADH): SHJGH_3351, SHJGH_7178.
  Acetate => Acetyl-CoA. ATP + Acetate + CoA <=> AMP + Diphosphate + Acetyl-CoA (R00235, EC 6.2.1.1). Catalysed by acetyl-CoA synthetase: SHJGH_2203, SHJGH_5211, SHJGH_7017.

Modules complete in this genome
  Phosphate acetyltransferase-acetate kinase pathway, acetyl-CoA => acetate (M00579)
